Coenzyme metabolism > iron-sulfur cluster assembly machinery > mitochondrial ISC system > assembly phase > glutaredoxin maturation factor (GRXS15)
Spirodela polyrhiza, MapMan bin assignment (MapMan store resource 545)

Identifier: 7.11.2.1.7
Parent bin: Coenzyme metabolism > iron-sulfur cluster assembly machinery > mitochondrial ISC system > assembly phase

Genes assigned to this bin (1):
- spipo21g0004700
